Pathway: Pantothenate and CoA biosynthesis - Falsihalocynthiibacter arcticus
KEGG pathway hat00770
Organism: Falsihalocynthiibacter arcticus (Prokaryotes > Bacteria > Alphaproteobacteria > Falsihalocynthiibacter)
Projected from a reference pathway through KEGG orthologs, so not all of it need apply to this organism.
Only part of this genome's gene assignments is listed here.
Class: Metabolism > Metabolism of cofactors and vitamins

[Reactions]
3-Aminopropanal => beta-Alanine. 3-Aminopropanal + NAD+ + H2O <=> beta-Alanine + NADH + H+ (R00904, EC 1.2.1.3). Catalysed by aldehyde dehydrogenase (NAD+): RC74_03325, RC74_09040.
Pantetheine 4'-phosphate <=> Dephospho-CoA. Dephospho-CoA + H2O <=> Pantetheine 4'-phosphate + AMP (R03036, EC 3.6.1.9). Catalysed by nucleoside triphosphate diphosphatase: RC74_19415.
Pyruvate => (S)-2-Acetolactate. (S)-2-Acetolactate + CO2 <=> 2 Pyruvate (R00226, EC 2.2.1.6). Catalysed by acetolactate synthase I/II/III large subunit: RC74_18765; acetolactate synthase I/III small subunit: RC74_15515.
(R)-2,3-Dihydroxy-3-methylbutanoate => 3-Methyl-2-oxobutanoic acid. (R)-2,3-Dihydroxy-3-methylbutanoate <=> 3-Methyl-2-oxobutanoic acid + H2O (R04441, EC 4.2.1.9). Catalysed by dihydroxy-acid dehydratase: RC74_06380.
5,6-Dihydrouracil => 3-Ureidopropionate. 5,6-Dihydrouracil + H2O <=> 3-Ureidopropionate (R02269, EC 3.5.2.2). Catalysed by dihydropyrimidinase: RC74_21200.

[Modules complete in this genome]
Valine/isoleucine biosynthesis, pyruvate => valine / 2-oxobutanoate => isoleucine (M00019)
Pyrimidine degradation, uracil => beta-alanine, thymine => 3-aminoisobutanoate (M00046)
